Regulation of mRNA stability by proteins that bind AU-rich elements

Organism: Xenopus tropicalis
Source: Reactome R-XTR-450531; GO: regulation of mRNA stability (GO:0043488)

Inferred computationally, by protein orthology, from the curated human pathway; names of forms and residue numbers follow that pathway's proteins.

Parent pathway: Metabolism of RNA
Child pathways:
- KSRP (KHSRP) binds and destabilizes mRNA
- Tristetraprolin (TTP, ZFP36) binds and destabilizes mRNA
- AUF1 (hnRNP D0) binds and destabilizes mRNA
- Butyrate Response Factor 1 (BRF1) binds and destabilizes mRNA

Evidence (PubMed): 16391004, 12440953, 15460540, 12704645

Genes (sub-pathways included) (52): dcp1a, dcp2, dis3, eif4g1, exosc1, exosc2, exosc3, exosc4, exosc5, exosc6, exosc7, exosc8, exosc9, hnrnpd, hspa8, hspb1, khsrp, pabpc1, parn, psma1, psma2, psma3, psma4, psma5, psma6, psma7, psmb1, psmb2, psmc1, psmc2, psmc3, psmc4, psmc5, psmc6, psmd1, psmd11, psmd12, psmd13, psmd14, psmd2, psmd3, psmd6, psmd7, psmd8, rps27a, tnpo1, uba52, ubc, xrn1, ywhab, ywhaz, zfp36